L-arginine biosynthesis in Halobellus salinus

Class: Amino-acid biosynthesis. Proteins placed by automatic annotation (unreviewed entries).

Sub-pathway: N(2)-acetyl-L-ornithine from L-glutamate
Step 3 of 4: N-acetyl-gamma-glutamyl-phosphate reductase (EC 1.2.1.38). Genes: argC (GCM10008995_28890, A0A830EJT7)
  N-acetyl-L-glutamate 5-semialdehyde + phosphate + NADP(+) = N-acetyl-L-glutamyl 5-phosphate + NADPH + H(+) [RHEA:21588]

Sub-pathway: carbamoyl phosphate from bicarbonate
Step 1 of 1: carbamoyl-phosphate synthase (glutamine-hydrolyzing) (EC 6.3.5.5). Genes: carA (GCM10008995_25670, A0A830EDC7)
  hydrogencarbonate + L-glutamine + 2 ATP + H2O = carbamoyl phosphate + L-glutamate + 2 ADP + phosphate + 2 H(+) [RHEA:18633]
  L-glutamine + H2O = L-glutamate + NH4(+) [RHEA:15889]
Step 1 of 1: carbamoyl-phosphate synthase (glutamine-hydrolyzing) (EC 6.3.5.5); carbamoyl-phosphate synthase (ammonia) (EC 6.3.4.16). Genes: carB (GCM10008995_14830, A0A830EQ25)
  hydrogencarbonate + L-glutamine + 2 ATP + H2O = carbamoyl phosphate + L-glutamate + 2 ADP + phosphate + 2 H(+) [RHEA:18633]
  hydrogencarbonate + NH4(+) + 2 ATP = carbamoyl phosphate + 2 ADP + phosphate + 2 H(+) [RHEA:18029]

Sub-pathway: L-arginine from L-ornithine and carbamoyl phosphate
Step 2 of 3: argininosuccinate synthase (EC 6.3.4.5). Genes: argG (GCM10008995_28850, A0A830ERM7)
  L-citrulline + L-aspartate + ATP = 2-(N(omega)-L-arginino)succinate + AMP + diphosphate + H(+) [RHEA:10932]
Step 3 of 3: argininosuccinate lyase (EC 4.3.2.1). Genes: argH (GCM10008995_28860, A0A830EEA7)
  2-(N(omega)-L-arginino)succinate = fumarate + L-arginine [RHEA:24020]

Not placed at a step:
Member: [amino-group carrier protein]-L-2-aminoadipate 6-kinase (EC 2.7.2.17); [amino-group carrier protein]-L-glutamate 6-kinase (EC 2.7.2.19). Genes: lysZ (GCM10008995_28900, A0A830EER4)
  [amino-group carrier protein]-C-terminal-N-(1,4-dicarboxybutan-1-yl)-L-glutamine + ATP = [amino-group carrier protein]-C-terminal-N-(1-carboxy-5-phosphooxy-5-oxopentan-1-yl)-L-glutamine + ADP [RHEA:41944]
  [amino-group carrier protein]-C-terminal-gamma-(L-glutamyl)-L-glutamate + ATP = [amino-group carrier protein]-C-terminal-gamma-(5-phospho-L-glutamyl)-L-glutamate + ADP [RHEA:52632]
Member: [amino-group carrier protein]-gamma-(L-ornithyl)-L-glutamate aminotransferase (EC 2.6.1.124); [amino group carrier protein]-gamma-(L-lysyl)-L-glutamate aminotransferase (EC 2.6.1.118). Genes: argD (GCM10008995_28910, A0A830EWG4)
  [amino-group carrier protein]-C-terminal-gamma-(L-ornithyl)-L-glutamate + 2-oxoglutarate = [amino-group carrier protein]-C-terminal-gamma-(L-glutamyl-5-semialdehyde)-L-glutamate + L-glutamate [RHEA:52672]
  [amino-group carrier protein]-C-terminal-gamma-(L-lysyl)-L-glutamate + 2-oxoglutarate = [amino-group carrier protein]-C-terminal-N-(1-carboxy-5-oxopentan-1-yl)-L-glutamine + L-glutamate [RHEA:41952]
Member: [amino group carrier protein]-ornithine hydrolase (EC 3.5.1.132); [amino group carrier protein]-lysine hydrolase (EC 3.5.1.130). Genes: lysK (GCM10008995_28920, A0A830EJD2)
  [amino-group carrier protein]-C-terminal-gamma-(L-ornithyl)-L-glutamate + H2O = [amino-group carrier protein]-C-terminal-L-glutamate + L-ornithine [RHEA:52676]
  [amino-group carrier protein]-C-terminal-gamma-(L-lysyl)-L-glutamate + H2O = [amino-group carrier protein]-C-terminal-L-glutamate + L-lysine [RHEA:48684]
